Coenzyme A biosynthesis in Streptococcus intermedius B196

Class: Cofactor biosynthesis. Proteins placed by automatic annotation (unreviewed entries).

Sub-pathway: CoA from (R)-pantothenate
Step 1 of 5: pantothenate kinase (EC 2.7.1.33). Genes: coaA (SIR_0854, T1ZD95)
  (R)-pantothenate + ATP = (R)-4'-phosphopantothenate + ADP + H(+) [RHEA:16373]
Step 4 of 5: pantetheine-phosphate adenylyltransferase (EC 2.7.7.3). Genes: coaD (SIR_1265, T1ZFI6)
  (R)-4'-phosphopantetheine + ATP + H(+) = 3'-dephospho-CoA + diphosphate [RHEA:19801]
Step 5 of 5: dephospho-CoA kinase (EC 2.7.1.24). Genes: coaE (SIR_0714, T1ZF56)
  3'-dephospho-CoA + ATP = ADP + CoA + H(+) [RHEA:18245]
